Pathway: O-Antigen repeat unit biosynthesis - Brucella pseudogrignonensis
KEGG pathway ops00542
Organism: Brucella pseudogrignonensis (Prokaryotes > Bacteria > Alphaproteobacteria > Brucella)
Derived from the reference map by orthology, which does not show that the pathway is active here.
Class: Metabolism > Glycan biosynthesis and metabolism

O-antigen is a repetitive glycan polymer synthesized as the most variable part in the lipopolysaccharide (LPS) biosynthesis (map00541). Structural diversity of O-antigen repeat units results from genetic diversity as summarized here for completely sequenced Escherichia coli genomes, many of which are for pathogenic strains.

## Genes
A8A54_19835: undecaprenyl-phosphate alpha-N-acetylglucosaminyl 1-phosphate transferase [K02851; EC 2.7.8.33, 2.7.8.35]
